Heme biosynthesis in Natronobacterium gregoryi SP2

Genome GCF_000230715.2 (Euryarchaeota); 10 of 14 orthologous groups present.

- GlnS, Glutamyl-tRNA synthetase (COG0008; EC 6.1.1.17): NATGR_RS12525 (WP_005579722.1, 585 aa)
- HemA, Glutamyl-tRNA reductase (COG0373; EC 1.2.1.70): NATGR_RS15520 (WP_005581031.1, 443 aa)
- HemL, Glutamate-1-semialdehyde aminotransferase (COG0001; EC 5.4.3.8): NATGR_RS07105 (WP_005578947.1, 424 aa)
- HemB, Delta-aminolevulinic acid dehydratase (porphobilinogen synthase) (COG0113; EC 4.2.1.24): NATGR_RS07120 (WP_005578941.1, 329 aa)
- HemC, Porphobilinogen deaminase (COG0181; EC 2.5.1.61): NATGR_RS07090 (WP_005578954.1, 377 aa)
- HemD, Uroporphyrinogen-III synthase (COG1587; EC 4.2.1.75): NATGR_RS07085 (WP_005578957.1, 248 aa)
- HemE, Uroporphyrinogen-III decarboxylase (COG0407; EC 4.1.1.37): NATGR_RS15230 (WP_005580940.1, 334 aa)
- HemY, Protoporphyrinogen IX oxidase (COG1232; EC 1.3.3.4): NATGR_RS02235 (WP_005576418.1, 435 aa)
- HemH, Protoheme ferro-lyase (ferrochelatase) (COG0276; EC 4.99.1.1): NATGR_RS15235 (WP_005580941.1, 352 aa)
- CysG2, Siroheme synthase (precorrin-2 oxidase/ferrochelatase domain) (COG1648; EC 1.3.1.76): NATGR_RS00480 (WP_005579887.1, 207 aa)
Not found in this genome: HemF (COG0408), HemN (COG0635), FldA (COG0716), HemJ (COG1981)
